Organism: Streptomyces marianii. Proteins placed by automatic annotation (unreviewed entries).

Sub-pathway: ppGpp from GTP
Step 1 of 2: GTP diphosphokinase (EC 2.7.6.5). Genes: FEF34_32270 (A0A5R9EAI6)
  GTP + ATP = guanosine 3'-diphosphate 5'-triphosphate + AMP [RHEA:22088]

Pathway: ppGpp biosynthesis (purine metabolism) in Streptomyces marianii.
